Organism: Eutrema salsugineum
Source: EsalsugineumCyc enzyme list, placed on PMN pathways by enzyme name (computationally predicted pathway/genome database)

Steps:
1. a tRNAglu + L-glutamate + ATP => an L-glutamyl-[tRNAGlu] + diphosphate + AMP (EC 6.1.1.17)
   no enzyme is linked to this step in the database
2. an L-glutamyl-[tRNAGlu] + NADPH + H+ => (S)-4-amino-5-oxopentanoate + NADP+ + a tRNAglu (EC 1.2.1.70)
   enzyme: glutamyl-tRNA reductase, encoded by THHALV10023403M.G, THHALV10007359M.G
3. (S)-4-amino-5-oxopentanoate => 5-aminolevulinate (EC 5.4.3.8)
   enzyme: glutamate-1-semialdehyde aminotransferase, encoded by THHALV10010337M.G, THHALV10004138M.G
4. 2 5-aminolevulinate => H+ + 2 H2O + porphobilinogen (EC 4.2.1.24)
   enzyme: porphobilinogen synthase, encoded by THHALV10018595M.G, THHALV10012213M.G
5. 4 porphobilinogen + H2O => preuroporphyrinogen + 4 ammonium (EC 2.5.1.61)
   enzyme: hydroxymethylbilane synthase, encoded by THHALV10013814M.G
6. preuroporphyrinogen => uroporphyrinogen-III + H2O (EC 4.2.1.75)
   enzyme: uroporphyrinogen-III synthase, encoded by THHALV10001252M.G

Genes (8): THHALV10023403M.G, THHALV10007359M.G, THHALV10010337M.G, THHALV10004138M.G, THHALV10018595M.G, THHALV10012213M.G, THHALV10013814M.G, THHALV10001252M.G

The pathway described above is: tetrapyrrole biosynthesis I (from glutamate)

Identifier: PWY-5188
Pathway class: Tetrapyrrole Biosynthesis
Part of: superpathay of heme b biosynthesis from glutamate
Linked pathways: uroporphyrinogen-III -> heme b biosynthesis II (oxygen-independent) -> siroheme biosynthesis
Evidence in the reference record: experimental

Summary (from the reference record of this pathway):
Tetrapyrroles are compounds whose molecules have four rings of the pyrrole type, generally linked together by single-atom bridges between the alpha positions of the five-membered pyrrole rings. Tetrapyrroles function as a metal-binding cofactor in many important enzymes, proteins and pigments, such as heme, chlorophyll, cobalamine (vitamin B12), siroheme, and cofator F430. The biosynthesis of all of these cofactors start in a similar manner, with the production of the intermediate uroporphyrinogen-III. This intermediate is an important branch point: its methylation directs it toward siroheme, cobalamin or cofactor F430 synthesis, while decarboxylation directs it toward the synthesis of heme and chlorophyll [PMID 14633982]. The tetrapyrrole biosynthetic pathway shown here, which starts with glutamate, is found in plants, many bacteria (including Escherichia coli), and the archaea. The bisynthetic pathway proceed proceed through the important intermediate uroporphyrinogen-III, which is a major branch point that leads to biosynthesis of different tetrapyrrole compounds.
